Organism: Thiomicrorhabdus xiamenensis. Proteins placed by automatic annotation (unreviewed entries).

Sub-pathway: D-glyceraldehyde 3-phosphate and glycerone phosphate from D-glucose
Step 2 of 4: glucose-6-phosphate isomerase (EC 5.3.1.9). Genes: pgi (HQN79_09615, A0A7D4NRR3)
  alpha-D-glucose 6-phosphate = beta-D-fructose 6-phosphate [RHEA:11816]
Step 3 of 4: diphosphate--fructose-6-phosphate 1-phosphotransferase (EC 2.7.1.90). Genes: pfp (HQN79_07830, A0A7D4SSJ0)
  beta-D-fructose 6-phosphate + diphosphate = beta-D-fructose 1,6-bisphosphate + phosphate + H(+) [RHEA:13613]
Step 4 of 4: fructose-bisphosphate aldolase (EC 4.1.2.13). Genes: HQN79_10840 (A0A7D4P5Y1)
  beta-D-fructose 1,6-bisphosphate = D-glyceraldehyde 3-phosphate + dihydroxyacetone phosphate [RHEA:14729]

Sub-pathway: D-glyceraldehyde 3-phosphate from glycerone phosphate
Step 1 of 1: triose-phosphate isomerase (EC 5.3.1.1). Genes: tpiA (HQN79_04440, A0A7D4TFH2)
  D-glyceraldehyde 3-phosphate = dihydroxyacetone phosphate [RHEA:18585]

Sub-pathway: pyruvate from D-glyceraldehyde 3-phosphate
Step 2 of 5: phosphoglycerate kinase (EC 2.7.2.3). Genes: pgk (HQN79_10850, A0A7D4NSK1)
  (2R)-3-phosphoglycerate + ATP = (2R)-3-phospho-glyceroyl phosphate + ADP [RHEA:14801]
Step 3 of 5: phosphoglycerate mutase (2,3-diphosphoglycerate-dependent) (EC 5.4.2.11); phosphoglycerate mutase (2,3-diphosphoglycerate-independent) (EC 5.4.2.12). Genes: gpmI (HQN79_01465, A0A7D4NX53)
  (2R)-2-phosphoglycerate = (2R)-3-phosphoglycerate [RHEA:15901]
Step 4 of 5: phosphopyruvate hydratase (EC 4.2.1.11). Genes: eno (HQN79_06295, A0A7D4NYK8)
  (2R)-2-phosphoglycerate = phosphoenolpyruvate + H2O [RHEA:10164]
Step 5 of 5: pyruvate kinase (EC 2.7.1.40). Genes: pyk (HQN79_10845, A0A7D4P5P3)
  pyruvate + ATP = phosphoenolpyruvate + ADP + H(+) [RHEA:18157]

Not placed at a step:
Other members. Genes: HQN79_11630 (A0A7D4SIX0)

Pathway: glycolysis (carbohydrate degradation) in Thiomicrorhabdus xiamenensis.
